Galactose metabolism in Hymenobacter perfusus

Class: Carbohydrate metabolism. Proteins placed by automatic annotation (unreviewed entries).

Member: galactokinase (EC 2.7.1.6). Genes: galK (EI293_07805, A0A3R9ND22)
  alpha-D-galactose + ATP = alpha-D-galactose 1-phosphate + ADP + H(+) [RHEA:13553]
Member: UDP-glucose--hexose-1-phosphate uridylyltransferase (EC 2.7.7.12). Genes: EI293_07800 (A0A428KDC4)
  alpha-D-galactose 1-phosphate + UDP-alpha-D-glucose = alpha-D-glucose 1-phosphate + UDP-alpha-D-galactose [RHEA:13989]
Member: UDP-glucose 4-epimerase (EC 5.1.3.2). Genes: galE (EI293_12650, A0A3R9P255)
  UDP-alpha-D-glucose = UDP-alpha-D-galactose [RHEA:22168]
